One subsystem of Chlorella Ohadii GEM (fayazsoleymani/c_ohadii_GEM), a genome-scale metabolic model of Chlorella ohadii: 4 reactions and 6 genes.
The model file names no subsystems; reactions are grouped by the subsystem or pathway that their identifiers have in BiGG, VMH, KEGG or MetaCyc, so a group may be only a fragment of its pathway.

1. glutamine-dependent NAD(+) synthetase;NAD+ synthetase, glutamine dependent;NAD synthetase (glutamine dependent);glutamine-dependent NAD synthase, EC 6.3.5.1
   nicotinate adenine dinucleotide + H2O + ATP + L-glutamine => AMP + NAD+ + diphosphate + H+ + L-glutamate  (cytoplasm)
   Genes: KAI7835944.1
   KEGG R00257

2. histone acetyllysine N-acetyltransferase, EC 2.3.1.286
   Histone-Acetyl-Lysine + NAD+ + H2O => 2''-O-acetyl-ADP-ribose + Histone-L-lysine + nicotinamide  (cytoplasm)
   Genes: KAI7838068.1 or KAI7839167.1

3. nicotinamidase;nicotinamide amidase, EC 3.5.1.19
   nicotinamide [cytoplasm] + H2O [cytoplasm] + 4.4276e-06 prot_KAI7840670.1 [0] => ammonium [cytoplasm] + nicotinate [cytoplasm]
   Genes: KAI7839868.1
   KEGG R01268

4. nicotinamide mononucleotide adenylyltransferase;nicotinate mononucleotide adenylyltransferase;nicotinate nucleotide adenylyltransferase;nicotinate-mononucleotide adenylyltransferase, EC 2.7.7.18
   ATP [mitochondrion] + H+ [mitochondrion] + beta-nicotinate D-ribonucleotide [mitochondrion] => pmet_NICONUCADENYLYLTRAN-RXN [0]
   Genes: KAI7842113.1 or KAI7842112.1
   KEGG R03005

Genes: KAI7835944.1, KAI7839868.1, KAI7838068.1, KAI7839167.1, KAI7842113.1, KAI7842112.1

Subsystem: NAD salvage pathway V (PNC V cycle)